AMP biosynthesis via de novo pathway in Methanosarcina siciliae T4/M

Class: Purine metabolism. Proteins placed by automatic annotation (unreviewed entries).

Sub-pathway: AMP from IMP
Step 1 of 2: adenylosuccinate synthase (EC 6.3.4.4). Genes: purA (MSSIT_3532, A0A0E3L9G9)
  IMP + L-aspartate + GTP = N(6)-(1,2-dicarboxyethyl)-AMP + GDP + phosphate + 2 H(+) [RHEA:15753]
Step 2 of 2: adenylosuccinate lyase (EC 4.3.2.2). Genes: MSSIT_3314 (A0A0E3P7W3)
  (2S)-2-[5-amino-1-(5-phospho-beta-D-ribosyl)imidazole-4-carboxamido]succinate = 5-amino-1-(5-phospho-beta-D-ribosyl)imidazole-4-carboxamide + fumarate [RHEA:23920]
  N(6)-(1,2-dicarboxyethyl)-AMP = fumarate + AMP [RHEA:16853]
